UDP-alpha-D-glucuronate biosynthesis in Phytoactinopolyspora alkaliphila

Class: Nucleotide-sugar biosynthesis. Proteins placed by automatic annotation (unreviewed entries).

Sub-pathway: UDP-alpha-D-glucuronate from UDP-alpha-D-glucose
Step 1 of 1: UDP-glucose 6-dehydrogenase (EC 1.1.1.22). Genes: G1H11_02015 (A0A6N9YGS1)
  UDP-alpha-D-glucose + 2 NAD(+) + H2O = UDP-alpha-D-glucuronate + 2 NADH + 3 H(+) [RHEA:23596]
